Organism: Methanococcus maripaludis S2, genome GCF_000011585.1 (Euryarchaeota); 6 of 8 orthologous groups of one pathway present.

- UbiE, Ubiquinone/menaquinone biosynthesis C-methylase UbiE/MenG (COG2226): MMP_RS02635 (WP_011170441.1, 225 aa), MMP_RS06075 (WP_011171123.1, 218 aa), MMP_RS07855 (WP_011171473.1, 236 aa), MMP_RS08840 (WP_232500679.1, 343 aa)
- BioW, Pimeloyl-CoA synthetase (COG1424; EC 6.2.1.14): MMP_RS08105 (WP_011171519.1, 244 aa)
  heptanedioate + ATP + CoA = 6-carboxyhexanoyl-CoA + AMP + diphosphate
- BioF, 7-keto-8-aminopelargonate synthetase (COG0156; EC 2.3.1.47): MMP_RS08100 (WP_011171518.1, 370 aa)
  6-carboxyhexanoyl-[ACP] + L-alanine + H(+) = (8S)-8-amino-7-oxononanoate + holo-[ACP] + CO2
- BioA, Adenosylmethionine-8-amino-7-oxononanoate aminotransferase (COG0161; EC 2.6.1.62): MMP_RS04500 (WP_011170809.1, 467 aa)
  (8S)-8-amino-7-oxononanoate + S-adenosyl-L-methionine = S-adenosyl-4-methylsulfanyl-2-oxobutanoate + (7R,8S)-7,8-diammoniononanoate
- BioB, Biotin synthase (COG0502; EC 2.8.1.6): MMP_RS00115 (WP_011169961.1, 350 aa), MMP_RS00730 (WP_011170070.1, 341 aa), MMP_RS06370 (WP_011171182.1, 327 aa)
  (4R,5S)-dethiobiotin + (sulfur carrier)-SH + 2 reduced [2Fe-2S]-[ferredoxin] + 2 S-adenosyl-L-methionine = (sulfur carrier)-H + biotin + 2 5'-deoxyadenosine + 2 L-methionine + 2 oxidized [2Fe-2S]-[ferredoxin]
- BirA2, Biotin-protein ligase (COG0340; EC 6.3.4.15): MMP_RS00695 (WP_048064032.1, 231 aa)
  biotin + L-lysyl-[protein] + ATP = N(6)-biotinyl-L-lysyl-[protein] + AMP + diphosphate + H(+)
Not found in this genome: CypX (COG2124), BioD (COG0132)

Pathway or system: Biotin biosynthesis.
